Glycolysis in Moellerella wisconsensis ATCC 35017

Class: Carbohydrate degradation. Proteins placed by automatic annotation (unreviewed entries).

Sub-pathway: D-glyceraldehyde 3-phosphate and glycerone phosphate from D-glucose
Step 2 of 4: glucose-6-phosphate isomerase (EC 5.3.1.9). Genes: pgi (M992_0874, A0A0N1KJC6)
  alpha-D-glucose 6-phosphate = beta-D-fructose 6-phosphate [RHEA:11816]
Step 3 of 4: 6-phosphofructokinase (EC 2.7.1.11). Genes: pfkA (M992_0538, A0A0N0IBV5)
  beta-D-fructose 6-phosphate + ATP = beta-D-fructose 1,6-bisphosphate + ADP + H(+) [RHEA:16109]
Step 4 of 4: fructose-bisphosphate aldolase (EC 4.1.2.13). Genes: M992_1137 (A0A0N0ZBU0)
  beta-D-fructose 1,6-bisphosphate = D-glyceraldehyde 3-phosphate + dihydroxyacetone phosphate [RHEA:14729]

Sub-pathway: D-glyceraldehyde 3-phosphate from glycerone phosphate
Step 1 of 1: triose-phosphate isomerase (EC 5.3.1.1). Genes: tpiA (M992_0536, A0A0N1KJ32)
  D-glyceraldehyde 3-phosphate = dihydroxyacetone phosphate [RHEA:18585]

Sub-pathway: pyruvate from D-glyceraldehyde 3-phosphate
Step 2 of 5: phosphoglycerate kinase (EC 2.7.2.3). Genes: pgk (M992_1136, A0A0N0IB29)
  (2R)-3-phosphoglycerate + ATP = (2R)-3-phospho-glyceroyl phosphate + ADP [RHEA:14801]
Step 3 of 5: phosphoglycerate mutase (2,3-diphosphoglycerate-dependent) (EC 5.4.2.11); phosphoglycerate mutase (2,3-diphosphoglycerate-independent) (EC 5.4.2.12). Genes: gpmB (M992_1031, A0A0N0IB26), gpmA (M992_2661, A0A0N0Z8Y5)
  (2R)-2-phosphoglycerate = (2R)-3-phosphoglycerate [RHEA:15901]
Step 4 of 5: phosphopyruvate hydratase (EC 4.2.1.11). Genes: eno (M992_1206, A0A0N0Z8W0)
  (2R)-2-phosphoglycerate = phosphoenolpyruvate + H2O [RHEA:10164]
Step 5 of 5: pyruvate kinase (EC 2.7.1.40). Genes: M992_2169 (A0A0N0Z7C3), M992_2033 (A0A0N0ZB03)
  pyruvate + ATP = phosphoenolpyruvate + ADP + H(+) [RHEA:18157]
